ABC transporters - Bacillus amyloliquefaciens XH7
KEGG pathway bxh02010
Organism: Bacillus amyloliquefaciens XH7 (Prokaryotes > Bacteria > Bacilli > Bacillus)
Genes are placed on KEGG's reference pathway by orthology. The organism may not use every step.
Class: Environmental Information Processing > Membrane transport

The ATP-binding cassette (ABC) transporters form one of the largest known protein families, and are widespread in bacteria, archaea, and eukaryotes. They couple ATP hydrolysis to active transport of a wide variety of substrates such as ions, sugars, lipids, sterols, peptides, proteins, and drugs. The structure of a prokaryotic ABC transporter usually consists of three components; typically two integral membrane proteins each having six transmembrane segments, two peripheral proteins that bind and hydrolyze ATP, and a periplasmic (or lipoprotein) substrate-binding protein. Many of the genes for the three components form operons as in fact observed in many bacterial and archaeal genomes. On the other hand, in a typical eukaryotic ABC transporter, the membrane spanning protein and the ATP-binding protein are fused, forming a multi-domain protein with the membrane-spanning domain (MSD) and the nucleotide-binding domain (NBD).

Interactions and regulation (reference wiring, genes placed by orthology):
Key: -> activation, -| inhibition, => induced expression, =| repressed expression, --- binding, -+- dissociation, ..> indirect effect, -/- lost interaction, ... state change.
Orthophosphate is linked to the complex of pstBB/pstBA + pstA + yqgH + pstS (relation type not given)
Teichoic acid is linked to the complex of BAXH7_03693 [tagH] + tagG (relation type not given)
Alkanesulfonate is linked to the complex of ssuB + ssuC + ssuA (relation type not given)
L-Aspartate/L-Glutamate/L-Glutamine is linked to the complex of glnH + glnM/glnP + glnQ (relation type not given)
Molybdate is linked to the complex of BAXH7_03451 [modB] + yvgL (relation type not given)
L-Cystine is linked to the complex of yckI + yckJ + yckK (relation type not given)
L-Cystine is linked to the complex of ytmN + ytmM + ytmL + ytmK + ytmJ (relation type not given)
Bacitracin is linked to the complex of bceA + bceB (relation type not given)
L-Arginine/L-Lysine/L-Histidine is linked to the complex of yqiX + yqiY + yqiZ (relation type not given)
S-Methyl-L-cysteine is linked to the complex of yxeO + yxeN + yxeM (relation type not given)
Maltose/Maltodextrin is linked to yurJ/msmX (relation type not given)
Betaine/Choline/L-Proline is linked to the complex of opuAA + opuAB + opuAC (relation type not given)
Betaine/Choline/L-Proline is linked to the complex of opuBA/opuCA + opuBD group (opuBD, opuBB, opuCD, opuCB) + opuBC/opuCC (relation type not given)
Galactose oligosaccharide/Cyclomaltodextrin/Maltodextrin is linked to yurJ/msmX (relation type not given)
Melibiose/Raffinose/Isomaltotriose is linked to the complex of yurJ/msmX + amyC/yurM + amyD/yurN + msmE/yurO (relation type not given)
Mannitol/D-Sorbitol is linked to yurJ/msmX (relation type not given)
D-Methionine is linked to the complex of yusC + yusB + yhcJ/yusA (relation type not given)
Sucrose/Maltose/alpha,alpha-Trehalose is linked to yurJ/msmX (relation type not given)
Oligopeptide is linked to the complex of oppF + oppD + oppC + oppB + oppA (relation type not given)
Dipeptide is linked to the complex of dppD + dppC + dppB (relation type not given)
Cellobiose is linked to yurJ/msmX (relation type not given)
alpha-1,5-L-Arabinobiose/alpha-1,5-L-Arabinotriose/alpha-1,5-L-Arabinotetraose is linked to the complex of yurJ/msmX + araQ + araP + araN (relation type not given)
Chitobiose is linked to yurJ/msmX (relation type not given)
D-Glucose/D-Mannose is linked to yurJ/msmX (relation type not given)
Adenosine/Inosine/Uridine is linked to the complex of yufN/BAXH7_01077 [bmpA] + yufQ + yufP (relation type not given)
Zinc cation is linked to the complex of ycdI + yceA + ycdH (relation type not given)
AI-2/D-Ribose/D-Xylose is linked to the complex of rbsA + rbsC + rbsB (relation type not given)
Biotin is linked to yhfU/yuiG (relation type not given)
Biotin is linked to the complex of ybaF/ykoC + BAXH7_00145 [ecfA1] + yhfU/yuiG + cbiO (relation type not given)

Genes:
ssuA (BAXH7_00857): aliphatic sulfonate ABC transporter (binding lipoprotein) [K15553]
ssuC (BAXH7_00858): aliphatic sulfonate ABC transporter (permease) [K15554]
ssuB (BAXH7_00856): aliphatic sulfonate ABC transporter (ATP-binding protein) [K15555; EC 7.6.2.14]
yvgL (BAXH7_03450): putative molybdate-binding lipoprotein [K02020]
BAXH7_03451: hypothetical protein [K02018]
opuAC (BAXH7_00286): glycine betaine ABC transporter (glycine betaine-binding lipoprotein) [K02002]
opuAB (BAXH7_00285): glycine betaine ABC transporter (permease) [K02001]
opuAA (BAXH7_00284): glycine betaine ABC transporter (ATP-binding protein) [K02000; EC 7.6.2.9]
opuBC (BAXH7_03500): choline ABC transporter (choline-binding protein) [K05845]
opuCC (BAXH7_03505): periplasmic transport protein OpuCC [K05845]
opuBD (BAXH7_03499): choline transport system permease protein [K05846]
opuBB (BAXH7_03501): choline ABC transporter (membrane protein) [K05846]
opuCD (BAXH7_03504): binding-protein-dependent transport system inner [K05846]
opuCB (BAXH7_03506): glycine betaine/carnitine/choline ABC transporter (permease protein) [K05846]
opuBA (BAXH7_03502): choline ABC transporter (ATP-binding protein) [K05847; EC 7.6.2.9]
opuCA (BAXH7_03507): glycine betaine/carnitine/choline ABC transporter (ATP-binding protein) [K05847; EC 7.6.2.9]
yurJ (BAXH7_03354): putative multiple sugar ABC transporter (ATP-binding protein) [K10112; EC 7.5.2.-]
msmX (BAXH7_04029): multiple sugar-binding transporter ATP-binding protein [K10112; EC 7.5.2.-]
msmE (BAXH7_03033): multiple sugar-binding protein [K10117]
yurO (BAXH7_03359): ABC sugar transporter, periplasmic component; extracellular solute binding protein [K10117]
amyD (BAXH7_03034): sugar transport protein [K10118]
yurN (BAXH7_03358): putative sugar ABC transporter; inner membrane subunit [K10118]
amyC (BAXH7_03035): maltose transport protein [K10119]
yurM (BAXH7_03357): putative sugar ABC transporter; inner membrane subunit [K10119]
araN (BAXH7_02893): probable arabinose-binding protein precursor [K17234]
araP (BAXH7_02892): L-arabinose transport system permease protein [K17235]
araQ (BAXH7_02891): L-arabinose transport system permease protein [K17236]
BAXH7_01077: hypothetical protein [K07335]
yufN (BAXH7_03203): putative lipoprotein [K07335]
yufP (BAXH7_03207): putative ABC transporter permease [K23535]
yufQ (BAXH7_03208): putative ABC transporter permease [K23536]
rbsB (BAXH7_03726): ribose ABC transporter (ribose-binding lipoprotein) [K10439]
rbsC (BAXH7_03725): ribose ABC transporter (permease) [K10440]
rbsA (BAXH7_03724): ribose ABC transporter (ATP-binding protein) [K10441; EC 7.5.2.7]
rbsD (BAXH7_03723): D-ribose pyranase [K06726; EC 5.4.99.62]
pstS (BAXH7_02619): phosphate ABC transporter (binding protein) [K02040]
yqgH (BAXH7_02618): phosphate ABC transporter (permease) [K02037]
pstA (BAXH7_02617): phosphate ABC transporter (permease) [K02038]
pstBB (BAXH7_02615): phosphate ABC transporter ATP-binding protein [K02036; EC 7.3.2.1]
pstBA (BAXH7_02616): phosphate ABC transporter ATP-binding protein [K02036; EC 7.3.2.1]
glnH (BAXH7_02754): glutamine ABC transporter (glutamine-binding protein) [K10039]
glnM (BAXH7_02755): glutamine ABC transporter (integral membrane protein) [K10040]
glnP (BAXH7_02756): glutamine ABC transporter (permease) [K10040]
glnQ (BAXH7_02753): putative amino acid ABC transporter (ATP-binding protein) [K10041; EC 7.4.2.1]
yckK (BAXH7_00334): probable amino-acid ABC transporter extracellular binding protein [K02424]
yckJ (BAXH7_00333): putative ABC-type transport protein, permease component [K10009]
yckI (BAXH7_00332): putative ABC-type transport protein, ATPase component [K10010; EC 7.4.2.1]
ytmJ (BAXH7_03480): putative amino acid ABC transporter (periplasmic binding protein) [K16956]
ytmK (BAXH7_03479): putative amino-acid ABC transporter (periplasmic binding protein) [K16957]
ytmL (BAXH7_03478): putative amino acid ABC transporter (permease) [K16958]
ytmM (BAXH7_03477): putative amino-acid ABC transporter permease protein [K16959]
ytmN (BAXH7_03476): putative amino-acid ABC transporter ATP-binding protein [K16960; EC 7.4.2.1]
yxeM (BAXH7_00349): putative ABC transporter (binding lipoprotein) [K16961]
yxeN (BAXH7_00350): putative ABC transporter (permease) [K16962]
yxeO (BAXH7_00351): putative ABC transporter (ATP-binding protein) [K16963]
yqiX (BAXH7_02509): putative amino acid ABC transporter (binding protein) [K23059]
yqiY (BAXH7_02508): putative amino acid ABC transporter (permease) [K17077]
yqiZ (BAXH7_02507): putative amino acid ABC transporter (ATP-binding protein) [K23060; EC 7.4.2.1]
yhcJ (BAXH7_00887): putative ABC transporter (binding lipoprotein) [K02073]
yusA (BAXH7_03380): hypothetical protein [K02073]
yusB (BAXH7_03381): putative ABC transporter (permease) [K02072]
yusC (BAXH7_03382): putative ABC transporter (ATP-binding protein) [K02071]
oppA (BAXH7_02428): oligopeptide ABC transporter (binding protein) [K15580]
oppB (BAXH7_02427): oligopeptide ABC transporter (permease) [K15581]
oppC (BAXH7_02426): oligopeptide ABC transporter (permease) [K15582]
oppD (BAXH7_02425): oligopeptide ABC transporter (ATP-binding protein) [K15583]
oppF (BAXH7_02424): oligopeptide ABC transporter (ATP-binding protein) [K10823]
dppB (BAXH7_02181): dipeptide ABC transporter (permease) [K16200]
dppC (BAXH7_02180): dipeptide ABC transporter (permease) [K16201]
dppD (BAXH7_02179): dipeptide transport ATP-binding protein [K16202]
ycdH (BAXH7_00272): ABC-transporter [K09815]
yceA (BAXH7_00274): putative zinc ABC transporter, permease protein [K09816]
ycdI (BAXH7_00273): ABC transporter (ATP-binding protein) [K09817; EC 7.2.2.20]
yhfU (BAXH7_01018): putative biotin biosynthesis protein [K03523]
yuiG (BAXH7_03255): hypothetical protein [K03523]
ybaF (BAXH7_00147): putative permease [K16785]
ykoC (BAXH7_02149): hypothetical protein [K16785]
BAXH7_00145: cobalt transporter ATP-binding subunit [K16786; EC 7.-.-.-]
cbiO (BAXH7_00146): cobalt transporter ATP-binding subunit [K16787; EC 7.-.-.-]
BAXH7_00664: hypothetical protein [K11051]
BAXH7_00663: Nod factor export ATP-binding protein I [K11050]
tagG (BAXH7_03694): teichoic acid precursors permease [K09692]
BAXH7_03693: ATP-binding teichoic acid precursor transporter [K09693; EC 7.5.2.4]
bceB (BAXH7_03045): ABC transporter (permease) [K11632]
bceA (BAXH7_03046): bacitracin export ATP-binding protein [K11631]
spaE (BAXH7_03497): lantibiotic ABC transporter permease [K20491]
spaG (BAXH7_03496): lantibiotic ABC transporter permease [K20492]
spaF (BAXH7_03498): lantibiotic transporter (ATP-binding protein) [K20490]
ftsX (BAXH7_03649): cell-division ABC transporter [K09811]
ftsE (BAXH7_03650): cell-division ABC transporter (ATP-binding protein) [K09812]
ytrF (BAXH7_03049): metabolite permease [K16918]
ytrD (BAXH7_03051): ABC transporter, permease component [K16919]
ytrC1 (BAXH7_03052): hypothetical protein [K16919]
ytrC (BAXH7_03053): ABC transporter, permease component [K16919]
ytrE (BAXH7_03050): ABC transporter (ATP-binding protein) [K16920]
yheI (BAXH7_00949): ABC transporter (ATP-binding protein) involved in the signaling pathway that activates KinA during sporulation initiation [K18889]
yheH (BAXH7_00950): ABC transporter (ATP-binding protein) involved in the signaling pathway that activates KinA during sporulation initiation [K18890]
BAXH7_00777: ABC transporter, permease/ATP-binding protein [K18104; EC 7.6.2.2]
yvcC (BAXH7_03613): putative ABC transporter (ATP-binding protein) [K18104; EC 7.6.2.2]
yfiB (BAXH7_00794): putative ABC transporter (ATP binding protein) [K18887]
yfiC (BAXH7_00795): putative ABC transporter (ATP binding protein) [K18888]
cydD (BAXH7_04023): ABC membrane transporter (ATP-binding protein) required for cytochrome bd function [K16012]
cydC (BAXH7_04024): ABC membrane transporter (ATP-binding protein) required for cytochrome bd function [K16013]
expZ (BAXH7_00538): ABC transporter [K18231]

Compounds on the reference map, across all species:
Orthophosphate; L-Glutamate; D-Glucose; Heme; Manganese; Glycine; Zinc cation; L-Alanine; L-Lysine; L-Aspartate; Glutathione; Sulfate; L-Arginine; L-Glutamine; L-Serine; Copper; L-Ornithine; L-Phenylalanine; Urea; Nitrite; Sucrose; sn-Glycerol 3-phosphate; D-Fructose; Oligopeptide; Dipeptide; Choline; Glycerol; Biotin; D-Ribose; L-Leucine; Putrescine; L-Histidine; myo-Inositol; N-Acetyl-D-glucosamine; L-Proline; L-Amino acid; D-Mannose; Cobalt ion; D-Xylose; L-Valine; Cellobiose; L-Threonine; Maltose; Adenosine; Lactose; Nitrate; Taurine; Riboflavin; L-Arabinose; HCO3-; Nickel; Inosine; Uridine; Spermidine; Thiosulfate; Deoxyguanosine; D-Galacturonate; Lipopolysaccharide; Thiamine; Xylitol; Guanosine; Mannitol; L-Isoleucine; 5-Aminolevulinate; Pectate; Cytidine; Carnitine; L-Cystine; Raffinose; Erythritol; Deoxyuridine; Deoxyadenosine; Betaine; D-Sorbitol; D-Methionine; Phospholipid; Deoxycytidine; Choline sulfate; Cyclomaltodextrin; alpha,alpha-Trehalose; Orthophosphoric monoester; Hydroxyproline; Inositol 1-phosphate; 4-Trimethylammoniobutanoate; 4-Amino-5-hydroxymethyl-2-methylpyrimidine; Sodium cation; Cyanate; D-Allose; Phthalate; Xylobiose; Bacitracin; Chitobiose; Nopaline; D-Rhamnose; Xanthosine; Lipoprotein; Maltotriose; Maltodextrin; Oleandomycin; Isomaltotriose; Digalacturonate; 2-Aminoethylphosphonate; Galactose oligosaccharide; Methyl beta-D-galactoside; (E)-4-(Trimethylammonio)but-2-enoate; Octopine; Ciprofloxacin; Melibiose; Deoxyinosine; Vitamin B12; Fe(III)hydroxamate; Fe(III)dicitrate; Fe-enterobactin; Molybdate; Norfloxacin; Capsular polysaccharide; Lipo-oligosaccharide; Teichoic acid; Hemine; Sparfloxacin; Moxifloxacin; Polymyxin B; Colistin sulfate; Fe2+; Fe3+; Alkanesulfonate; Coelichelin; AI-2; Mannopine; Nickel(2+); N-Formyl-4-amino-5-aminomethyl-2-methylpyrimidine; alpha-1,5-L-Arabinobiose; alpha-1,5-L-Arabinotriose; alpha-1,5-L-Arabinotetraose; Aldotetraouronic acid; Tungstate; D-Galactofuranose; S-Methyl-L-cysteine; Maltotetraose
